Pathway: Starch and sucrose metabolism - Thalassomonas haliotis
KEGG pathway that00500
Organism: Thalassomonas haliotis (Prokaryotes > Bacteria > other Gammaproteobacteria > Thalassomonas)
Projected from a reference pathway through KEGG orthologs, so not all of it need apply to this organism.
Class: Metabolism > Carbohydrate metabolism

Reactions
* D-Glucose 1-phosphate => UDP-glucose. UTP + D-Glucose 1-phosphate <=> Diphosphate + UDP-glucose (R00289, EC 2.7.7.9). Catalysed by UTP--glucose-1-phosphate uridylyltransferase: galU (H3N35_07630).
* Starch => D-Glucose 1-phosphate. Starch + Orthophosphate <=> Amylose + D-Glucose 1-phosphate (R02111, EC 2.4.1.1). Catalysed by pullulanase: pulA (H3N35_13555), pulA (H3N35_24425).
* D-Glucose 1-phosphate <=> D-Glucose 6-phosphate (R08639, EC 5.4.2.2). Catalysed by phosphoglucomutase: H3N35_09825.
* D-Glucose => D-Glucose 6-phosphate. ATP + D-Glucose <=> ADP + D-Glucose 6-phosphate (R00299, EC 2.7.1.2). Catalysed by glucokinase: H3N35_15170.
* beta-D-Glucose 1-phosphate <=> D-Glucose 6-phosphate (R11310, EC 5.4.2.6). Catalysed by beta-phosphoglucomutase: pgmB (H3N35_00950).
* D-Glucose 6-phosphate <=> D-Fructose 6-phosphate (R00771, EC 5.3.1.9). Catalysed by glucose-6-phosphate isomerase: pgi (H3N35_07635), pgi (H3N35_17955), pgi (H3N35_22965), pgi (H3N35_24630), pgi (H3N35_25040).
* Cellobiose => D-Glucose. Cellobiose + H2O <=> 2 D-Glucose (R00306, EC 3.2.1.21). Catalysed by beta-glucosidase: H3N35_04435; beta-glucosidase: H3N35_18510.
* Cellodextrin => Cellobiose + D-Glucose. Cellodextrin + (n-2) H2O <=> (n-2) D-Glucose + Cellobiose (R02887, EC 3.2.1.21). Catalysed by beta-glucosidase: H3N35_04435; beta-glucosidase: H3N35_18510.
* Starch <=> Dextrin + Maltose (R02112, EC 3.2.1.1). Catalysed by alpha-amylase: H3N35_10180, H3N35_10995.
* Maltose => D-Glucose. Maltose + H2O <=> 2 D-Glucose (R00028, EC 3.2.1.20). Catalysed by alpha-glucosidase: H3N35_05910, H3N35_24430.
* Starch <=> Cyclomaltodextrin (R11260, EC 2.4.1.19). Catalysed by cyclomaltodextrin glucanotransferase: H3N35_23205.
* Maltodextrin => Maltose. Maltodextrin + H2O <=> Maltose (R11262, EC 3.2.1.1). Catalysed by alpha-amylase: H3N35_10180, H3N35_10995.
* Sucrose => D-Glucose + D-Fructose. Sucrose + H2O <=> D-Fructose + D-Glucose (R00801, EC 3.2.1.20). Catalysed by alpha-glucosidase: H3N35_05910, H3N35_24430.
* D-Fructose => D-Fructose 6-phosphate. ATP + D-Fructose <=> ADP + D-Fructose 6-phosphate (R00760, EC 2.7.1.4). Catalysed by fructokinase: H3N35_24605.
* Sucrose <=> D-Fructose + D-Glucose 1-phosphate. Sucrose + Orthophosphate <=> D-Fructose + D-Glucose 1-phosphate (R00803, EC 2.4.1.7). Catalysed by sucrose phosphorylase: H3N35_24620.
* beta-D-Glucoside => D-Glucose. beta-D-Glucoside + H2O <=> D-Glucose + ROH (R03527, EC 3.2.1.21). Catalysed by beta-glucosidase: H3N35_04435; beta-glucosidase: H3N35_18510.
